Acidovorax sp. RAC01
====================

Carbohydrate-active enzymes of this genome, by CAZy family (locus or protein name [GenBank protein]).
Taxonomy ID: 1842533
Lineage: cellular organisms; Bacteria; Pseudomonadati; Pseudomonadota; Betaproteobacteria; Burkholderiales; Comamonadaceae; Acidovorax; unclassified Acidovorax
Glycoside Hydrolases (GH) in 26 proteins; GlycosylTransferases (GT) in 24 proteins; Carbohydrate Esterases (CE) in 3 proteins; Carbohydrate-Binding Modules (CBM) in 8 proteins

GH3
  BSY15_2612 [AOG23366.1]
GH13
  BSY15_1577 (TreS) [AOG24970.1]
  BSY15_1578 [AOG25051.1]
GH23
  BSY15_2064 (fragment) [AOG21579.1]
  BSY15_682 [AOG22757.1]
  BSY15_2005 [AOG23200.1]
  BSY15_2872 [AOG21451.1]
  BSY15_2764 [AOG21394.1]
GH23+CBM50
  BSY15_2935 [AOG24093.1]
GH24
  BSY15_3791 [AOG24555.1]
  BSY15_3713 [AOG21544.1]
GH73
  BSY15_917 (FlgJ) [AOG22444.1]
GH77+GH13
  BSY15_2214 (TreY) [AOG25019.1]
GH102
  BSY15_1320 [AOG23881.1]
GH103
  BSY15_284 (MltB) [AOG24614.1]
  BSY15_3335 [AOG22274.1]
GH135
  BSY15_407 [AOG23098.1]
  BSY15_731 [AOG22364.1]
GH166+CE21
  BSY15_724 [AOG22749.1]
GH186
  BSY15_2279 [AOG22766.1]
GHnc
  BSY15_1634 [AOG24990.1]
  BSY15_3227 [AOG24239.1]
GT2
  BSY15_2056 [AOG23931.1]
  BSY15_2278 [AOG21529.1]
  BSY15_2619 [AOG24556.1]
  BSY15_3067 [AOG24287.1]
  BSY15_2039 [AOG21374.1]
GT4
  BSY15_1694 [AOG22672.1]
  BSY15_2620 [AOG22886.1]
  BSY15_2057 [AOG23844.1]
  BSY15_729 [AOG24326.1]
  BSY15_2038 [AOG22014.1]
GT5
  BSY15_2213 (GlgA) [AOG23593.1]
GT19
  BSY15_2895 (LpxB) [AOG24997.1]
GT20
  BSY15_1990 (OtsA) [AOG24996.1]
GT25
  BSY15_1696 [AOG24774.1]
GT28
  BSY15_2154 (MurG) [AOG24604.1]
GT30
  BSY15_3591 [AOG21768.1]
GT51
  BSY15_3409 [AOG22233.1]
  BSY15_2565 (PbpC) [AOG23924.1]
  BSY15_2249 (MtgA) [AOG21941.1]
  BSY15_765 [AOG24160.1]
GT104
  BSY15_4119 [AOG22616.1]
GT119
  BSY15_2153 (FtsW) [AOG24740.1]
  BSY15_2256 (MrdB) [AOG24801.1]
GT121
  BSY15_1698 [AOG25194.1]
CE4
  BSY15_564 [AOG21805.1]
CE11
  BSY15_2161 (LpxC) [AOG24598.1]
CBM48+GH13
  BSY15_1579 (GlgB) [AOG21886.1]
  BSY15_2215 (TreZ) [AOG21905.1]
  BSY15_2216 (GlgX) [AOG22434.1]
CBM50
  BSY15_2498 [AOG23520.1]
  BSY15_1423 [AOG21505.1]
  BSY15_2809 [AOG25373.1]
  BSY15_2028 [AOG25254.1]